Glutathione metabolism in Gammaproteobacteria bacterium LSUCC0057

Class: Sulfur metabolism. Proteins placed by automatic annotation (unreviewed entries).

Member: glutathione gamma-glutamate hydrolase (EC 3.4.19.13); gamma-glutamyltransferase (EC 2.3.2.2). Genes: ggt (E3W66_03415, A0A4Y8ULR4)
  an S-substituted glutathione + H2O = an S-substituted L-cysteinylglycine + L-glutamate [RHEA:59468]
  an N-terminal (5-L-glutamyl)-[peptide] + an alpha-amino acid = 5-L-glutamyl amino acid + an N-terminal L-alpha-aminoacyl-[peptide] [RHEA:23904]
  glutathione + H2O = L-cysteinylglycine + L-glutamate [RHEA:28807]
